Pathway: Flagellar assembly - Isoptericola variabilis
KEGG pathway iva02040
Organism: Isoptericola variabilis (Prokaryotes > Bacteria > Actinomycetota > Isoptericola)
The steps and any description are KEGG's general ones. This genome's genes are matched to them by orthology.
Class: Cellular Processes > Cell motility

[Genes]
  Isova_0188: ABC-type transporter, periplasmic subunit family 3 [K02424]
  Isova_1806: RNA polymerase, sigma 70 subunit, RpoD subfamily [K03086]
